# Bradi2g07357 targets (part 3 of 3)

Organism: Brachypodium distachyon
Source: PlantRegMap
Method: promoter scan with the factor's binding motif, no further support

Genes with the motif in their promoter, continued:
Bradi4g22220, Bradi4g15380, Bradi3g44255, Bradi2g56422, Bradi1g37530, Bradi4g14670, Bradi3g17830, Bradi2g18339, Bradi3g03490, Bradi1g65270, Bradi3g36955, Bradi5g14360, Bradi2g08690, Bradi3g46126, Bradi2g58332, Bradi1g52310, Bradi4g11715, Bradi1g59260, Bradi4g00800, Bradi5g15950, Bradi1g45644, Bradi4g44820, Bradi1g07120, Bradi3g11370, Bradi3g12610,
Bradi3g60920, Bradi3g03010, Bradi3g05113, Bradi1g44317, Bradi4g23550, Bradi3g45005, Bradi2g04737, Bradi4g01580, Bradi3g12497, Bradi3g02000, Bradi1g42870, Bradi3g34495, Bradi4g24700, Bradi4g30200, Bradi4g17308, Bradi1g26150, Bradi5g01863, Bradi1g55820, Bradi3g15490, Bradi1g19486, Bradi2g05080, Bradi5g26531, Bradi2g39120, Bradi5g17750, Bradi3g08317,
Bradi3g38682, Bradi4g39934, Bradi2g24866, Bradi3g42370, Bradi5g15325, Bradi2g26670, Bradi5g06660, Bradi1g13670, Bradi2g01702, Bradi5g00220, Bradi4g03700, Bradi1g58864, Bradi4g10353, Bradi5g08670, Bradi1g27150, Bradi2g18455, Bradi1g37911, Bradi5g25340, Bradi2g19188, Bradi4g44448, Bradi2g38400, Bradi2g62560, Bradi3g30100, Bradi1g76800, Bradi2g36592,
Bradi5g02625, Bradi5g13370, Bradi5g17800, Bradi3g50470, Bradi3g29430, Bradi3g15660, Bradi3g05945, Bradi3g54240, Bradi4g21832, Bradi1g22545, Bradi1g22830, Bradi1g55700, Bradi1g47767, Bradi2g38166, Bradi4g22520, Bradi1g42449, Bradi3g22403, Bradi5g03620, Bradi1g30980, Bradi1g37790, Bradi2g43971, Bradi1g53790, Bradi1g67380, Bradi2g23435, Bradi1g50245,
Bradi4g43250, Bradi3g35948, Bradi3g05020, Bradi4g02710, Bradi1g59056, Bradi3g18546, Bradi1g45070, Bradi4g34620, Bradi1g17755, Bradi4g09253, Bradi1g30710, Bradi2g10550, Bradi2g17064, Bradi3g11024, Bradi2g60640, Bradi1g57310, Bradi2g19764, Bradi2g27322, Bradi2g32240, Bradi3g11042, Bradi3g14943, Bradi1g69393, Bradi1g36371, Bradi5g23640, Bradi3g01489,
Bradi3g50406, Bradi1g22890, Bradi5g07321, Bradi5g07771, Bradi1g25270, Bradi4g16847, Bradi2g41160, Bradi2g49240, Bradi4g09110, Bradi1g65920, Bradi3g46480, Bradi3g30310, Bradi4g01460, Bradi3g40580, Bradi2g08267, Bradi4g09827, Bradi4g18950, Bradi4g12260, Bradi1g37611, Bradi4g08060, Bradi3g49987, Bradi1g48697, Bradi1g55980, Bradi1g51817, Bradi3g42020,
Bradi4g33310, Bradi4g18491, Bradi3g10630, Bradi2g15577, Bradi4g07110, Bradi4g44420, Bradi4g00330, Bradi2g42910, Bradi4g38237, Bradi4g05817, Bradi5g09126, Bradi2g06413, Bradi2g16480, Bradi4g33035, Bradi1g45780, Bradi3g14907, Bradi3g56593, Bradi3g59860, Bradi5g07655, Bradi1g08900, Bradi3g29700, Bradi5g02047, Bradi1g46367, Bradi1g19290, Bradi1g14497,
Bradi1g29870, Bradi3g28870, Bradi5g20190, Bradi1g78766, Bradi4g45390, Bradi4g06396, Bradi2g20640, Bradi5g16650, Bradi5g15880, Bradi3g03894, Bradi1g51290, Bradi1g21400, Bradi3g21215, Bradi2g59660, Bradi2g22923, Bradi2g41580, Bradi5g25920, Bradi1g26755, Bradi1g36330, Bradi4g04280, Bradi5g03214, Bradi1g54765, Bradi4g16310, Bradi4g38410, Bradi2g46204,
Bradi3g06770, Bradi4g16755, Bradi4g21098, Bradi4g41820, Bradi3g26900, Bradi4g35435, Bradi1g66533, Bradi2g62320, Bradi5g13670, Bradi1g04963, Bradi3g12660, Bradi1g35400, Bradi2g18580, Bradi3g36140, Bradi4g08522, Bradi1g12852, Bradi2g27007, Bradi5g16680, Bradi1g10950, Bradi1g68300, Bradi1g10525, Bradi3g49305, Bradi3g12590, Bradi2g59115, Bradi5g01910,
Bradi2g24925, Bradi1g42860, Bradi3g55009, Bradi3g00710, Bradi2g12400, Bradi1g15010, Bradi3g46737, Bradi1g52170, Bradi2g30410, Bradi4g18369, Bradi4g17400, Bradi2g51517, Bradi3g49427, Bradi3g21190, Bradi4g36895, Bradi5g00806, Bradi2g05777, Bradi1g49202, Bradi3g23320, Bradi3g23759, Bradi1g10090, Bradi1g05180, Bradi1g07590, Bradi3g34250, Bradi5g27367,
Bradi4g07190, Bradi1g08860, Bradi1g65950, Bradi4g44690, Bradi3g54495, Bradi4g23450, Bradi4g11833, Bradi4g31813, Bradi4g01350, Bradi5g25680, Bradi1g01334, Bradi4g34470, Bradi3g33450, Bradi2g05630, Bradi1g55452, Bradi1g22970, Bradi4g06137, Bradi1g64978, Bradi2g61570, Bradi1g51400, Bradi1g68020, Bradi1g08025, Bradi3g05847, Bradi2g31276, Bradi5g24980,
Bradi4g40460, Bradi3g56980, Bradi3g29146, Bradi3g20750, Bradi3g01370, Bradi4g10932, Bradi2g19030, Bradi1g69040, Bradi4g26373, Bradi1g49045, Bradi1g57846, Bradi3g30780, Bradi3g59220, Bradi5g10670, Bradi2g19100, Bradi2g15855, Bradi3g17460, Bradi1g30667, Bradi5g00940, Bradi1g59740, Bradi1g51710, Bradi3g60460, Bradi5g03661, Bradi3g13980, Bradi4g23360,
Bradi3g48030, Bradi1g57702, Bradi3g04790, Bradi1g28130, Bradi3g54375, Bradi1g20170, Bradi1g52970, Bradi4g01717, Bradi1g48943, Bradi1g68200, Bradi1g09590, Bradi1g04050, Bradi2g20630, Bradi2g13823, Bradi4g06180, Bradi4g31947, Bradi2g09300, Bradi3g17405, Bradi4g12214, Bradi1g64210, Bradi5g18430, Bradi3g28003, Bradi2g40807, Bradi3g03926, Bradi2g23680,
Bradi2g59964, Bradi4g11602, Bradi5g19175, Bradi2g37310, Bradi3g30457, Bradi1g30337, Bradi2g01706, Bradi1g31605, Bradi5g16780, Bradi3g10990, Bradi4g33930, Bradi4g42422, Bradi3g01577, Bradi3g00852, Bradi4g03600, Bradi2g09240, Bradi1g45996, Bradi5g16882, Bradi3g01870, Bradi3g53730, Bradi2g50056, Bradi4g17203, Bradi3g11800, Bradi1g71495, Bradi4g04947,
Bradi2g01135, Bradi3g45760, Bradi3g15302, Bradi3g46118, Bradi3g03440, Bradi1g21600, Bradi5g23954, Bradi1g47296, Bradi1g53936, Bradi1g54570, Bradi5g12912, Bradi4g28300, Bradi4g03932, Bradi1g02740, Bradi3g12640, Bradi3g39276, Bradi3g21460, Bradi1g74250, Bradi1g68550, Bradi2g22269, Bradi3g53460, Bradi4g13375, Bradi5g15631, Bradi1g77013, Bradi4g40605,
Bradi1g21337, Bradi2g36776, Bradi5g12205, Bradi4g26140, Bradi4g10982, Bradi4g37470, Bradi3g37090, Bradi1g49050, Bradi3g05091, Bradi4g11121, Bradi2g46266, Bradi5g05162, Bradi3g34787, Bradi5g01890, Bradi1g52425, Bradi4g26900, Bradi2g35707, Bradi2g06515, Bradi1g09369, Bradi4g13528, Bradi2g21615, Bradi1g21130, Bradi3g10760, Bradi1g65451, Bradi3g50263,
Bradi3g32591, Bradi2g33610, Bradi3g57520, Bradi3g36174, Bradi2g27197, Bradi1g46570, Bradi4g17455, Bradi5g21380, Bradi2g62290, Bradi4g20563, Bradi3g28735, Bradi5g14736, Bradi2g02980, Bradi4g37380, Bradi4g29050, Bradi5g16700, Bradi4g42760, Bradi4g40340, Bradi1g12431, Bradi5g10600, Bradi3g57496, Bradi5g26560, Bradi4g29140, Bradi4g36380, Bradi5g23958,
Bradi1g17150, Bradi2g18447, Bradi2g36564, Bradi3g54960, Bradi2g05487, Bradi4g37900, Bradi3g14722, Bradi2g38960, Bradi3g30580, Bradi2g48920, Bradi5g13490, Bradi5g09575, Bradi5g24570, Bradi5g27570, Bradi1g32170, Bradi5g21300, Bradi1g19427, Bradi1g62240, Bradi2g47930, Bradi2g13137, Bradi3g18527, Bradi3g29730, Bradi3g22760, Bradi2g15147, Bradi2g15640,
Bradi5g13222, Bradi2g22140, Bradi1g58857, Bradi4g28521, Bradi3g10300, Bradi3g40900, Bradi1g08060, Bradi1g70320, Bradi3g29870, Bradi1g07306, Bradi4g20193, Bradi2g53020, Bradi3g54650, Bradi1g63880, Bradi1g01750, Bradi3g20700, Bradi4g25132, Bradi2g37830, Bradi2g60850, Bradi3g32820, Bradi2g40953, Bradi1g20067, Bradi2g42902, Bradi1g28291, Bradi4g11441,
Bradi2g52720, Bradi1g29727, Bradi2g00430, Bradi3g46130, Bradi1g28816, Bradi5g03510, Bradi3g30712, Bradi4g13218, Bradi3g39620, Bradi5g02405, Bradi4g11076, Bradi1g48173, Bradi1g42404, Bradi3g47610, Bradi3g29087, Bradi4g36517, Bradi5g26708, Bradi5g17560, Bradi1g14150, Bradi4g32440, Bradi2g52470, Bradi2g14540, Bradi5g00770, Bradi1g00800, Bradi4g25155,
Bradi1g36277, Bradi1g50190, Bradi1g66890, Bradi4g24210, Bradi2g10692, Bradi3g16700, Bradi3g04681, Bradi4g38890, Bradi3g07530, Bradi1g32100, Bradi3g40880, Bradi2g17926, Bradi1g17900, Bradi5g22430, Bradi1g71300, Bradi3g39625, Bradi1g37967, Bradi5g12192, Bradi1g57841, Bradi5g15860, Bradi1g20190, Bradi2g37993, Bradi3g59992, Bradi4g34140, Bradi1g42650,
Bradi3g42713, Bradi1g53850, Bradi3g38003, Bradi3g55880, Bradi5g09810, Bradi4g39630, Bradi2g57900, Bradi4g09940, Bradi1g04490, Bradi1g29850, Bradi1g52250, Bradi2g14850, Bradi1g71082, Bradi2g07920, Bradi2g02477, Bradi2g38010, Bradi3g53233, Bradi1g15496, Bradi1g13777, Bradi4g41777, Bradi5g22426, Bradi2g12870, Bradi4g21210, Bradi1g30970, Bradi1g65281,
Bradi3g60270, Bradi2g43870, Bradi1g33266, Bradi3g30290, Bradi2g31820, Bradi3g02670, Bradi5g17270, Bradi2g14610, Bradi3g14470, Bradi3g54350, Bradi2g00960, Bradi4g35642, Bradi4g13588, Bradi2g35455, Bradi1g42280, Bradi4g02293, Bradi2g55660, Bradi3g18357, Bradi3g03953, Bradi5g10230, Bradi2g45830, Bradi4g42692, Bradi2g34052, Bradi3g48990, Bradi4g10465,
Bradi2g40790, Bradi1g21762, Bradi4g25910, Bradi5g23900, Bradi4g05550, Bradi2g10311, Bradi3g11823, Bradi1g78446, Bradi3g47652, Bradi3g22140, Bradi3g15599, Bradi1g35860, Bradi2g50040, Bradi1g56180, Bradi4g33121, Bradi3g51392, Bradi3g59870, Bradi2g34072, Bradi1g62210, Bradi3g44717, Bradi1g48632, Bradi3g27210, Bradi2g42530, Bradi1g56580, Bradi5g13305,
Bradi2g51060, Bradi2g01112, Bradi1g59035, Bradi4g41870, Bradi3g41205, Bradi4g21865, Bradi1g22690, Bradi4g10338, Bradi1g62615, Bradi4g09312, Bradi1g48820, Bradi3g29333, Bradi1g24560, Bradi3g19347, Bradi3g06817, Bradi5g26485, Bradi3g49491, Bradi2g18370, Bradi1g16700, Bradi1g14493, Bradi2g60530, Bradi3g39621, Bradi4g33030, Bradi2g42806, Bradi2g45070,
Bradi1g61340, Bradi4g10130, Bradi1g60316, Bradi1g77780, Bradi4g45410, Bradi1g00567, Bradi1g60594, Bradi2g08850, Bradi2g42143, Bradi2g60161, Bradi1g57080, Bradi4g14132, Bradi2g05042, Bradi4g21180, Bradi3g09680, Bradi5g16115, Bradi4g13562, Bradi3g28460, Bradi2g24323, Bradi3g29293, Bradi1g58250, Bradi3g05220, Bradi3g02371, Bradi4g42530, Bradi5g15027,
Bradi2g37920, Bradi1g67247, Bradi2g00461, Bradi1g51051, Bradi4g25130, Bradi1g66740, Bradi1g37000, Bradi3g15400, Bradi1g39363, Bradi5g20424, Bradi4g06600, Bradi3g47317, Bradi4g09815, Bradi3g56380, Bradi4g13460, Bradi2g62350, Bradi3g03230, Bradi4g12080, Bradi1g45354, Bradi3g36470, Bradi3g33690, Bradi3g17346, Bradi1g37390, Bradi2g18010, Bradi2g04390,
Bradi3g16805, Bradi1g14820, Bradi3g46500, Bradi1g27410, Bradi2g10480, Bradi4g15112, Bradi4g38200, Bradi4g33100, Bradi3g14783, Bradi3g02330, Bradi3g22342, Bradi1g14220, Bradi3g40480, Bradi1g33390, Bradi1g68940, Bradi4g35301, Bradi2g20430, Bradi1g45410, Bradi3g49570, Bradi1g07090, Bradi1g38928, Bradi1g58956, Bradi1g72920, Bradi4g11630, Bradi1g44700,
Bradi2g16467, Bradi3g03810, Bradi4g11157, Bradi4g22862, Bradi4g09115, Bradi4g18945, Bradi3g60115, Bradi1g11187, Bradi3g52277, Bradi5g24640, Bradi4g39210, Bradi3g12650, Bradi4g43530, Bradi3g40385, Bradi2g12530, Bradi3g18615, Bradi1g39290, Bradi1g74371, Bradi2g00262, Bradi3g03562, Bradi4g05074, Bradi1g21390, Bradi2g49447, Bradi5g08877, Bradi4g05435,
Bradi2g43080, Bradi3g06406, Bradi2g54450, Bradi3g04170, Bradi5g15845, Bradi5g17430, Bradi4g13226, Bradi4g08825, Bradi2g37740, Bradi1g51640, Bradi4g27423, Bradi4g35611, Bradi3g45990, Bradi3g59270, Bradi1g52650, Bradi3g44605, Bradi3g10593, Bradi2g26120, Bradi2g56713, Bradi2g27982, Bradi5g20080, Bradi4g13406, Bradi4g24707, Bradi2g09850, Bradi2g25360,
Bradi3g44167, Bradi4g24400, Bradi1g05306, Bradi2g00530, Bradi4g43910, Bradi3g10865, Bradi3g38410, Bradi4g26420, Bradi1g05217, Bradi3g56100, Bradi3g40131, Bradi3g28367, Bradi4g14771, Bradi4g20960, Bradi2g61420, Bradi2g48000, Bradi1g62561, Bradi2g18440, Bradi3g19210, Bradi2g15250, Bradi2g48620, Bradi5g03577, Bradi5g20177, Bradi3g14850, Bradi3g32250,
Bradi3g28992, Bradi4g09291, Bradi2g51280, Bradi1g03340, Bradi1g32430, Bradi1g60770, Bradi1g65254, Bradi3g07775, Bradi2g20606, Bradi2g14705, Bradi3g11500, Bradi3g12696, Bradi2g51230, Bradi1g37100, Bradi3g18520, Bradi4g22047, Bradi1g11010, Bradi1g60692, Bradi3g30360, Bradi3g02032, Bradi3g49230, Bradi2g31860, Bradi3g45970, Bradi1g62740, Bradi2g35820,
Bradi2g20490, Bradi4g36300, Bradi1g28891, Bradi3g44143, Bradi2g10900, Bradi3g27067, Bradi3g04611, Bradi1g24630, Bradi1g29826, Bradi1g18426, Bradi3g33600, Bradi4g29547, Bradi1g44262, Bradi3g19875, Bradi3g51540, Bradi1g23845, Bradi5g25880, Bradi1g22990, Bradi3g47985, Bradi3g54409, Bradi3g01116, Bradi2g24640, Bradi2g34000, Bradi4g28460, Bradi4g29340,
Bradi2g03760, Bradi5g13663, Bradi2g27286, Bradi5g19820, Bradi3g54490, Bradi1g58255, Bradi2g26200, Bradi4g40080, Bradi4g34207, Bradi1g29083, Bradi3g34097, Bradi4g36916, Bradi1g63940, Bradi2g10117, Bradi3g55870, Bradi3g49120, Bradi5g01150, Bradi1g19190, Bradi2g01710, Bradi2g39706, Bradi1g36900, Bradi2g56780, Bradi2g23839, Bradi3g41760, Bradi2g13510,
Bradi1g58810, Bradi2g43910, Bradi1g49740, Bradi2g08440, Bradi5g12670, Bradi4g33910, Bradi1g16730, Bradi5g15450, Bradi3g14406, Bradi3g09530, Bradi3g01037, Bradi3g20780, Bradi4g03827, Bradi2g50962, Bradi3g52200, Bradi1g54545, Bradi2g24870, Bradi3g18070, Bradi3g18572, Bradi5g17419, Bradi5g24622, Bradi4g11055, Bradi1g18970, Bradi3g19490, Bradi1g07737,
Bradi2g57770, Bradi4g40810, Bradi2g30460, Bradi3g03250, Bradi4g25630, Bradi4g03920, Bradi5g10904, Bradi1g05296, Bradi3g38885, Bradi3g34176, Bradi2g53930, Bradi1g47980, Bradi1g37576, Bradi2g04010, Bradi3g42884, Bradi2g37517, Bradi3g40370, Bradi1g35540, Bradi2g17420, Bradi3g18523, Bradi4g10441, Bradi3g22472, Bradi1g04580, Bradi5g17970, Bradi4g25601,
Bradi1g03690, Bradi1g21141, Bradi4g18298, Bradi2g31830, Bradi1g47220, Bradi1g06620, Bradi1g27930, Bradi1g44976, Bradi3g28040, Bradi2g39489, Bradi4g04611, Bradi3g02932, Bradi3g15301, Bradi5g12580, Bradi4g41948, Bradi2g37080, Bradi3g36590, Bradi2g46380, Bradi4g08110, Bradi2g26633, Bradi3g11577, Bradi3g02997, Bradi1g46804, Bradi1g48947, Bradi2g53425,
Bradi2g26393, Bradi3g57190, Bradi2g40139, Bradi2g48990, Bradi1g53140, Bradi3g37120, Bradi4g09351, Bradi1g69136, Bradi3g54770, Bradi4g17234, Bradi1g16680, Bradi5g17027, Bradi4g44330, Bradi4g14511, Bradi2g00320, Bradi1g58867, Bradi3g37387, Bradi1g25487, Bradi3g17216, Bradi3g52807, Bradi4g32810, Bradi4g45030, Bradi1g26945, Bradi3g12930, Bradi1g03400,
Bradi2g38183, Bradi2g61215, Bradi3g27735, Bradi4g23631, Bradi2g11990, Bradi5g03171, Bradi4g10105, Bradi1g65571, Bradi2g22221, Bradi2g14621, Bradi1g74940, Bradi1g33171, Bradi2g17702, Bradi5g04622, Bradi3g02397, Bradi4g21273, Bradi3g14976, Bradi4g14033, Bradi2g19800, Bradi3g01940, Bradi2g01473, Bradi4g21690, Bradi3g47280, Bradi4g22615, Bradi5g26972,
Bradi5g16127, Bradi1g23735, Bradi1g00368, Bradi2g16537, Bradi1g29740, Bradi4g40920, Bradi4g14930, Bradi1g45342, Bradi1g28447, Bradi2g01694, Bradi4g01065, Bradi4g12881, Bradi4g43400, Bradi3g51270, Bradi5g26110, Bradi1g58171, Bradi3g47435, Bradi3g47740, Bradi1g23653, Bradi5g20650, Bradi3g28834, Bradi3g43615, Bradi1g26386, Bradi1g01100, Bradi2g03631,
Bradi4g27690, Bradi1g29240, Bradi3g21093, Bradi4g27251, Bradi2g40556, Bradi4g29283, Bradi3g60180, Bradi4g28150, Bradi2g54300, Bradi2g49100, Bradi4g36980, Bradi3g48042, Bradi5g27596, Bradi4g09976, Bradi1g30648, Bradi1g57860, Bradi1g50135, Bradi3g02700, Bradi3g24662, Bradi3g11512, Bradi1g04950, Bradi1g24180, Bradi3g25477, Bradi1g10058, Bradi1g58101,
Bradi3g55660, Bradi3g42965, Bradi2g12590, Bradi5g10967, Bradi5g13580, Bradi1g55216, Bradi4g13807, Bradi5g06647, Bradi1g59136, Bradi5g22497, Bradi4g09997, Bradi5g21185, Bradi1g65180, Bradi4g10074, Bradi1g42010, Bradi2g03390, Bradi3g15306, Bradi2g16210, Bradi1g14670, Bradi4g14495, Bradi4g29820, Bradi4g38176, Bradi3g19796, Bradi3g38010, Bradi1g55060,
Bradi3g10411, Bradi1g03956, Bradi4g29281, Bradi1g07290, Bradi3g00245, Bradi1g55185, Bradi4g00550, Bradi3g27489, Bradi4g18660, Bradi2g01412, Bradi4g25177, Bradi4g41200, Bradi1g03820, Bradi4g27100, Bradi4g05792, Bradi5g21920, Bradi2g08585, Bradi1g71635, Bradi3g54491, Bradi2g34110, Bradi1g20570, Bradi2g51390, Bradi1g38715, Bradi1g56770, Bradi4g00380,
Bradi3g20560, Bradi4g28097, Bradi2g42130, Bradi2g20400, Bradi3g37635, Bradi3g02067, Bradi4g32583, Bradi3g16280, Bradi4g22480, Bradi5g00590, Bradi5g03644, Bradi2g25640, Bradi3g53830, Bradi2g05955, Bradi4g23227, Bradi1g32130, Bradi5g17716, Bradi3g00960, Bradi5g18160, Bradi3g09620, Bradi3g59110, Bradi3g34612, Bradi3g17390, Bradi2g14665, Bradi3g18540,
Bradi3g47265, Bradi4g01410, Bradi2g24717, Bradi4g26275, Bradi4g36540, Bradi1g12060, Bradi1g61230, Bradi3g48210, Bradi3g33885, Bradi4g38680, Bradi2g02519, Bradi1g30180, Bradi1g25670, Bradi4g23930, Bradi5g16807, Bradi2g34150, Bradi2g57657, Bradi2g51195, Bradi4g03497, Bradi4g38660, Bradi5g09645, Bradi2g62200, Bradi2g44160, Bradi4g24822, Bradi3g17476,
Bradi3g48580, Bradi1g26890, Bradi1g50650, Bradi4g25417, Bradi4g09776, Bradi1g38420, Bradi1g63470, Bradi3g12350, Bradi1g30170, Bradi4g38720, Bradi1g59890, Bradi2g26556, Bradi4g12820, Bradi2g14492, Bradi3g01520, Bradi1g57430, Bradi2g23193, Bradi2g16364, Bradi3g44677, Bradi4g22420, Bradi1g06887, Bradi3g01760, Bradi4g37575, Bradi3g22030, Bradi3g51030,
Bradi1g52450, Bradi3g18762, Bradi4g20660, Bradi4g43360, Bradi3g43530, Bradi1g17280, Bradi1g05990, Bradi4g21811, Bradi3g18740, Bradi4g22180, Bradi5g10330, Bradi3g57917, Bradi5g01781, Bradi5g02324, Bradi3g17200, Bradi3g50213, Bradi5g10210, Bradi5g22083, Bradi1g68540, Bradi4g04567, Bradi4g13201, Bradi5g27061, Bradi2g04397, Bradi2g58626, Bradi1g48740,
Bradi1g44147, Bradi1g27250, Bradi1g67301, Bradi1g51257, Bradi2g00750, Bradi4g08430, Bradi5g00516, Bradi3g19947, Bradi2g09030, Bradi2g38192, Bradi5g20472, Bradi4g07997, Bradi1g05170, Bradi4g42037, Bradi3g03544, Bradi2g33110, Bradi1g60730, Bradi1g66306, Bradi3g15300, Bradi3g54380, Bradi1g42410, Bradi4g22988, Bradi5g23060, Bradi1g50407, Bradi4g39526,
Bradi1g61280, Bradi2g62099, Bradi1g48525, Bradi1g67750, Bradi3g14570, Bradi1g37730, Bradi3g25925, Bradi5g05210, Bradi2g07450, Bradi2g50142, Bradi4g11060, Bradi1g30805, Bradi4g43061, Bradi1g63750, Bradi1g71781, Bradi4g21200, Bradi4g31220, Bradi3g16900, Bradi3g30106, Bradi1g15070, Bradi1g62945, Bradi1g46920, Bradi3g08883, Bradi5g19530, Bradi5g24290,
Bradi2g42730, Bradi3g41711, Bradi4g31214, Bradi1g68230, Bradi3g53290, Bradi3g31415, Bradi3g39032, Bradi2g41620, Bradi4g40327, Bradi2g52803, Bradi1g42737, Bradi3g52006, Bradi3g13275, Bradi1g30807, Bradi3g05270, Bradi4g06942, Bradi2g55850, Bradi4g07780, Bradi4g22750, Bradi3g13384, Bradi3g51389, Bradi1g12477, Bradi3g34713, Bradi1g51000, Bradi1g71390,
Bradi1g07080, Bradi3g32400, Bradi4g16480, Bradi3g19850, Bradi4g01190, Bradi3g24793, Bradi2g26214, Bradi4g16040, Bradi4g06621, Bradi3g17000, Bradi1g20490, Bradi3g40651, Bradi1g28500, Bradi3g00980, Bradi1g74109, Bradi5g22532, Bradi3g41286, Bradi3g07960, Bradi5g15230, Bradi1g35910, Bradi3g56087, Bradi4g23834, Bradi1g19730, Bradi1g68435, Bradi1g67110,
Bradi2g10816, Bradi2g45635, Bradi2g14881, Bradi4g23380, Bradi3g41140, Bradi2g00467, Bradi3g47376, Bradi5g13053, Bradi2g06365, Bradi2g01157, Bradi3g18275, Bradi2g41950, Bradi1g18793, Bradi1g51045, Bradi3g10210, Bradi5g12570, Bradi2g38610, Bradi2g59890, Bradi3g10773, Bradi2g16981, Bradi1g11890, Bradi2g21396, Bradi1g77560, Bradi2g58602, Bradi3g54420,
Bradi1g01220, Bradi4g03220, Bradi4g36340, Bradi3g31980, Bradi2g03850, Bradi4g11025, Bradi1g08525, Bradi2g51860, Bradi4g28660, Bradi1g20340, Bradi2g16495, Bradi2g30530, Bradi2g00860, Bradi1g58954, Bradi3g01201, Bradi5g21900, Bradi4g45224, Bradi1g57149, Bradi1g53800, Bradi3g54320, Bradi1g59870, Bradi2g11060, Bradi5g17045, Bradi4g04656, Bradi4g31790,
Bradi4g06890, Bradi3g51230, Bradi5g15210, Bradi4g01825, Bradi4g36470, Bradi2g14520, Bradi3g45164, Bradi3g42207, Bradi4g05380, Bradi1g56120, Bradi1g51056, Bradi1g33843, Bradi1g52360, Bradi5g22452, Bradi2g04707, Bradi4g32520, Bradi4g04600, Bradi3g02140, Bradi1g65325, Bradi4g28960, Bradi1g43196, Bradi1g65977, Bradi3g09300, Bradi1g23365, Bradi3g43766,
Bradi1g34150, Bradi3g42925, Bradi4g07500, Bradi5g00313, Bradi1g06225, Bradi3g45910, Bradi1g47290, Bradi3g57252, Bradi1g36038, Bradi3g08150, Bradi2g54360, Bradi1g35530, Bradi3g38747, Bradi3g37171, Bradi3g50047, Bradi1g18537, Bradi1g35720, Bradi4g05474, Bradi2g23132, Bradi4g11137, Bradi2g34020, Bradi1g50115, Bradi5g20980, Bradi3g58710, Bradi4g45100,
Bradi1g04210, Bradi4g39887, Bradi3g21274, Bradi3g32540, Bradi3g57000, Bradi3g38881, Bradi5g27140, Bradi4g41942, Bradi2g59650, Bradi4g31423, Bradi1g29187, Bradi2g53880, Bradi1g78498, Bradi2g20580, Bradi1g50990, Bradi1g47750, Bradi4g44678, Bradi5g22000, Bradi1g52704, Bradi3g47440, Bradi1g34385, Bradi2g16520, Bradi1g77280, Bradi3g16980, Bradi5g15734,
Bradi5g19880, Bradi5g01153, Bradi4g05781, Bradi4g15735, Bradi3g44262, Bradi3g61053, Bradi1g50313, Bradi5g03978, Bradi3g27790, Bradi1g01320, Bradi4g05410, Bradi5g15242, Bradi3g42900, Bradi4g12015, Bradi1g12420, Bradi2g18888, Bradi2g14970, Bradi4g23511, Bradi5g09400, Bradi4g24555, Bradi3g53107, Bradi2g26845, Bradi4g22946, Bradi1g17390, Bradi1g11101,
Bradi1g64080, Bradi1g64453, Bradi4g16690, Bradi4g08880, Bradi3g11028, Bradi3g48890, Bradi4g39680, Bradi2g35800, Bradi2g05202, Bradi3g35830, Bradi1g78718, Bradi5g01930, Bradi2g09585, Bradi1g26857, Bradi1g71760, Bradi5g16896, Bradi3g20110, Bradi1g71460, Bradi3g24076, Bradi1g20820, Bradi3g53760, Bradi2g38906, Bradi2g00560, Bradi1g28560, Bradi4g07595,
Bradi2g35090, Bradi4g14285, Bradi1g43490, Bradi3g46151, Bradi3g37960, Bradi2g59850, Bradi4g31367, Bradi1g41775, Bradi2g36950, Bradi2g01409, Bradi1g78390, Bradi2g01476, Bradi1g04503, Bradi3g36630, Bradi3g56421, Bradi4g01990, Bradi3g06917, Bradi2g46107, Bradi2g43084, Bradi3g25528, Bradi2g05234, Bradi4g30260, Bradi2g40130, Bradi1g23297, Bradi1g56885,
Bradi1g74810, Bradi3g46136, Bradi1g33502, Bradi1g02137, Bradi1g54840, Bradi4g00790, Bradi2g36893, Bradi3g46110, Bradi3g12925, Bradi3g10342, Bradi4g12847, Bradi2g28781, Bradi3g13270, Bradi4g06360, Bradi3g08010, Bradi1g20063, Bradi4g37500, Bradi1g70390, Bradi3g10680, Bradi3g35723, Bradi1g09020, Bradi4g39576, Bradi3g54090, Bradi4g37917, Bradi5g02940,
Bradi4g00390, Bradi2g32410, Bradi1g04470, Bradi5g19506, Bradi4g35620, Bradi4g28741, Bradi2g47406, Bradi4g36460, Bradi5g12840, Bradi4g44562, Bradi5g21130, Bradi3g37745, Bradi3g05060, Bradi4g27337, Bradi4g44151, Bradi5g26396, Bradi2g01102, Bradi1g50980, Bradi2g08856, Bradi3g45113, Bradi2g41430, Bradi2g43720, Bradi5g08721, Bradi3g42650, Bradi2g59047,
Bradi2g62078, Bradi1g52125, Bradi4g32987, Bradi2g04240, Bradi2g26413, Bradi3g28540, Bradi2g52890, Bradi2g51410, Bradi3g04280, Bradi5g06485, Bradi2g58800, Bradi5g02231, Bradi4g41310, Bradi5g22890, Bradi3g13636, Bradi4g31350, Bradi5g20940
